Protoporphyrin-IX biosynthesis in Bradyrhizobium centrolobii

Class: Porphyrin-containing compound metabolism. Proteins placed by automatic annotation (unreviewed entries).

Sub-pathway: 5-aminolevulinate from glycine
Step 1 of 1: 5-aminolevulinate synthase (EC 2.3.1.37). Genes: AYJ54_41520 (A0A176Z4Y0)
  succinyl-CoA + glycine + H(+) = 5-aminolevulinate + CO2 + CoA [RHEA:12921]

Sub-pathway: coproporphyrinogen-III from 5-aminolevulinate
Step 1 of 4: porphobilinogen synthase (EC 4.2.1.24). Genes: AYJ54_35770 (A0A176Y696)
  2 5-aminolevulinate = porphobilinogen + 2 H2O + H(+) [RHEA:24064]
Step 2 of 4: hydroxymethylbilane synthase (EC 2.5.1.61). Genes: AYJ54_04485 (A0A176YAN4)
  4 porphobilinogen + H2O = hydroxymethylbilane + 4 NH4(+) [RHEA:13185]
Step 3 of 4: uroporphyrinogen-III synthase (EC 4.2.1.75). Genes: AYJ54_36280 (A0A176Y7U0)
  hydroxymethylbilane = uroporphyrinogen III + H2O [RHEA:18965]
Step 4 of 4: uroporphyrinogen decarboxylase (EC 4.1.1.37). Genes: hemE (AYJ54_04480, A0A176YAM2)
  uroporphyrinogen III + 4 H(+) = coproporphyrinogen III + 4 CO2 [RHEA:19865]

Sub-pathway: protoporphyrinogen-IX from coproporphyrinogen-III (AdoMet route)
Step 1 of 1: coproporphyrinogen dehydrogenase (EC 1.3.98.3). Genes: AYJ54_15235 (A0A176YMR7)
  coproporphyrinogen III + 2 S-adenosyl-L-methionine = protoporphyrinogen IX + 2 5'-deoxyadenosine + 2 L-methionine + 2 CO2 [RHEA:15425]

Sub-pathway: protoporphyrinogen-IX from coproporphyrinogen-III (O2 route)
Step 1 of 1: coproporphyrinogen oxidase (EC 1.3.3.3). Genes: hemF (AYJ54_04130, A0A176YB77)
  coproporphyrinogen III + O2 + 2 H(+) = protoporphyrinogen IX + 2 CO2 + 2 H2O [RHEA:18257]

Sub-pathway: protoporphyrin-IX from protoporphyrinogen-IX
Step 1 of 1. Genes: AYJ54_27425 (A0A176YCA2)
  protoporphyrinogen IX + 3 A = protoporphyrin IX + 3 AH2 [RHEA:62000]
